Pathway: Biosynthesis of various plant secondary metabolites - Legionella fallonii
KEGG pathway lfa00999
Organism: Legionella fallonii (Prokaryotes > Bacteria > other Gammaproteobacteria > Legionella)
Projected from a reference pathway through KEGG orthologs, so not all of it need apply to this organism.
Class: Metabolism > Biosynthesis of other secondary metabolites

Reactions:
* L-Methionine => S-Adenosyl-L-methionine. Orthophosphate + Diphosphate + S-Adenosyl-L-methionine <=> ATP + L-Methionine + H2O (R00177, EC 2.5.1.6). Catalysed by S-adenosylmethionine synthetase: metK (LFA_2223).
* 3-Dehydroshikimate => 3,5-Dehydroshikimate. 3-Dehydroshikimate + NADP+ <=> 3,5-Dehydroshikimate + NADPH + H+ (R12885, EC 1.1.1.25). Catalysed by shikimate dehydrogenase: aroE (LFA_3516).
